Pathway: Fluorobenzoate degradation - Planctomyces sp. SH-PL62
KEGG pathway plh00364
Organism: Planctomyces sp. SH-PL62 (Prokaryotes > Bacteria > Planctomycetota > Planctomyces)
Derived from the reference map by orthology, which does not show that the pathway is active here.
Class: Metabolism > Xenobiotics biodegradation and metabolism

[Reactions]
5-Fluoromuconolactone => 2-Maleylacetate. 5-Fluoromuconolactone + H2O <=> 2-Maleylacetate + Hydrofluoric acid (R08120, EC 3.1.1.45). Catalysed by carboxymethylenebutenolidase: clcD_1 (VT85_01555).
4-Fluoromuconolactone => 2-Maleylacetate. 4-Fluoromuconolactone + H2O <=> 2-Maleylacetate + Hydrofluoric acid (R08121, EC 3.1.1.45). Catalysed by carboxymethylenebutenolidase: clcD_1.
